Organism: Paenibacillus piri. Proteins placed by automatic annotation (unreviewed entries).

Sub-pathway: S-adenosyl-L-methionine from L-methionine
Step 1 of 1: methionine adenosyltransferase (EC 2.5.1.6). Genes: metK (E1757_26675, A0A4R5KGQ4)
  L-methionine + ATP + H2O = S-adenosyl-L-methionine + phosphate + diphosphate [RHEA:21080]

Pathway: S-adenosyl-L-methionine biosynthesis (amino-acid biosynthesis) in Paenibacillus piri.
